Complex: Predicted complex RBFOX3-SACK1F-SLC2A5
Organism: Homo sapiens
Complex Portal accession: CPX-24366

Components:
- RBFOX3 (RNA binding protein fox-1 homolog 3, UniProt A6NFN3)
- SLC2A5 (Solute carrier family 2, facilitated glucose transporter member 5, UniProt P22732)
- SACK1F (Scaffolding CK1 anchoring protein F, UniProt Q8NEG4)

hu.MAP: huMAP3_09700.1
Evidence: machine learning method evidence used in automatic assertion (ECO:0008004)